Polypeptide chain elongation in Yoonia sediminilitoris

Class: Protein biosynthesis. Proteins placed by automatic annotation (unreviewed entries).

Other members. Genes: efp (C8N45_10333, A0A2T6KJN6)
